UMP biosynthesis via de novo pathway in Porphyromonas macacae

Class: Pyrimidine metabolism. Proteins placed by automatic annotation (unreviewed entries).

Sub-pathway: (S)-dihydroorotate from bicarbonate
Step 1 of 3: carbamoyl-phosphate synthase (glutamine-hydrolyzing) (EC 6.3.5.5); glutaminase (EC 3.5.1.2). Genes: carA (HQ47_02510, A0A0A2ECN7)
  hydrogencarbonate + L-glutamine + 2 ATP + H2O = carbamoyl phosphate + L-glutamate + 2 ADP + phosphate + 2 H(+) [RHEA:18633]
  L-glutamine + H2O = L-glutamate + NH4(+) [RHEA:15889]
Step 2 of 3: aspartate carbamoyltransferase (EC 2.1.3.2). Genes: pyrB (HQ47_00560, A0A0A2EBN7)
  carbamoyl phosphate + L-aspartate = N-carbamoyl-L-aspartate + phosphate + H(+) [RHEA:20013]

Sub-pathway: UMP from orotate
Step 1 of 2: orotate phosphoribosyltransferase (EC 2.4.2.10). Genes: pyrE (HQ47_02135, A0A0A2G8Q9)
  orotidine 5'-phosphate + diphosphate = orotate + 5-phospho-alpha-D-ribose 1-diphosphate [RHEA:10380]
Step 2 of 2: orotidine-5'-phosphate decarboxylase (EC 4.1.1.23). Genes: pyrF (HQ47_07365, A0A0A2E787)
  orotidine 5'-phosphate + H(+) = UMP + CO2 [RHEA:11596]

Not placed at a step:
Member. Genes: pyrD (HQ47_08685, A0A0A2E674)
  (S)-dihydroorotate + A = orotate + AH2 [RHEA:18073]
Member: dihydrouracil dehydrogenase (NAD(+)) (EC 1.3.1.1). Genes: HQ47_03215 (A0A0A2E7U3)
  5,6-dihydrothymine + NAD(+) = thymine + NADH + H(+) [RHEA:28791]
  5,6-dihydrouracil + NAD(+) = uracil + NADH + H(+) [RHEA:20189]
